UDP-alpha-D-glucuronate biosynthesis in Kumtagia ephedrae

Class: Nucleotide-sugar biosynthesis. Proteins placed by automatic annotation (unreviewed entries).

Sub-pathway: UDP-alpha-D-glucuronate from UDP-alpha-D-glucose
Step 1 of 1: UDP-glucose 6-dehydrogenase (EC 1.1.1.22). Genes: C7I84_20300 (A0A2P7S204), C7I84_14985 (A0A2P7S8F7)
  UDP-alpha-D-glucose + 2 NAD(+) + H2O = UDP-alpha-D-glucuronate + 2 NADH + 3 H(+) [RHEA:23596]
